Predicted complex NANOS1-PEX14-PHYH
Organism: Homo sapiens
Complex Portal accession: CPX-20987

Components:
PHYH (Phytanoyl-CoA dioxygenase, peroxisomal, UniProt O14832)
PEX14 (Peroxisomal membrane protein PEX14, UniProt O75381)
NANOS1 (Nanos homolog 1, UniProt Q8WY41)

hu.MAP: huMAP3_06662.1
Evidence: machine learning method evidence used in automatic assertion (ECO:0008004)